# Protein biosynthesis > ribosome biogenesis > small ribosomal subunit (SSU) > SSU proteome > component RPS7

Organism: Oryza brachyantha
Source: MapMan bin assignment (PLAZA 5.0)

Genes assigned to this bin (3):
- LOC102714628 (40S ribosomal protein S7)
- LOC102715662 (40S ribosomal protein S7)
- LOC102716565 (40S ribosomal protein S7-like)

Identifier: 17.1.3.1.8
Parent bin: Protein biosynthesis > ribosome biogenesis > small ribosomal subunit (SSU) > SSU proteome
